L-methionine biosynthesis via de novo pathway in Mangrovibacterium marinum

Class: Amino-acid biosynthesis. Proteins placed by automatic annotation (unreviewed entries).

Sub-pathway: L-homoserine from L-aspartate
Step 1 of 3: aspartate kinase (EC 2.7.2.4). Genes: C8N47_1071 (A0A2T5C1V9), C8N47_101261 (A0A2T5C6P5)
  L-aspartate + ATP = 4-phospho-L-aspartate + ADP [RHEA:23776]
Step 1 of 3: aspartate kinase (EC 2.7.2.4); homoserine dehydrogenase (EC 1.1.1.3). Genes: C8N47_11113 (A0A2T5C0C5)
  L-aspartate + ATP = 4-phospho-L-aspartate + ADP [RHEA:23776]
  L-homoserine + NAD(+) = L-aspartate 4-semialdehyde + NADH + H(+) [RHEA:15757]
  L-homoserine + NADP(+) = L-aspartate 4-semialdehyde + NADPH + H(+) [RHEA:15761]
Step 2 of 3: aspartate-semialdehyde dehydrogenase (EC 1.2.1.11). Genes: asd (C8N47_101220, A0A2T5C6K7)
  L-aspartate 4-semialdehyde + phosphate + NADP(+) = 4-phospho-L-aspartate + NADPH + H(+) [RHEA:24284]

Sub-pathway: L-methionine from L-homocysteine (MetH route)
Step 1 of 1: methionine synthase (EC 2.1.1.13). Genes: C8N47_10636 (A0A2T5C2H8)
  (6S)-5-methyl-5,6,7,8-tetrahydrofolate + L-homocysteine = (6S)-5,6,7,8-tetrahydrofolate + L-methionine [RHEA:11172]

Sub-pathway: O-acetyl-L-homoserine from L-homoserine
Step 1 of 1: homoserine O-acetyltransferase (EC 2.3.1.31). Genes: metAA (C8N47_12115, A0A2T5BYA9)
  L-homoserine + acetyl-CoA = O-acetyl-L-homoserine + CoA [RHEA:13701]
